DUMP biosynthesis in Nitrincola lacisaponensis

Class: Pyrimidine metabolism. Proteins placed by automatic annotation (unreviewed entries).

Sub-pathway: dUMP from dCTP (dUTP route)
Step 1 of 2: dCTP deaminase (EC 3.5.4.13). Genes: dcd (ADINL_2412, A0A063XYR9)
  dCTP + H2O + H(+) = dUTP + NH4(+) [RHEA:22680]
Step 2 of 2: dUTP diphosphatase (EC 3.6.1.23). Genes: dut (ADINL_2651, A0A063Y118)
  dUTP + H2O = dUMP + diphosphate + H(+) [RHEA:10248]
